Organism: Ananas comosus
Source: MapMan bin assignment (PLAZA 5.0)

Genes assigned to this bin (2):
- Aco007651
- LOC109729055 (HBS1-like protein)

MapMan bin: Protein biosynthesis > mRNA quality control > NGD No-Go Decay > DOM34-HBS1 aberrant mRNA detection complex > GTPase component HBS1/SPL33/SKI7
Identifier: 17.3.3.1.2
Parent bin: Protein biosynthesis > mRNA quality control > NGD No-Go Decay > DOM34-HBS1 aberrant mRNA detection complex
